Organism: Musa acuminata
Source: MapMan bin assignment (PLAZA 5.0)

Genes assigned to this bin (4):
Ma04_g18290, Ma05_g03070, Ma09_g10340, Ma07_g17490

MapMan bin: Chromatin organisation > post-translational histone modification > PRC1 bifunctional histone ubiquitination and methylation reader complex > core components > modification writer component BMI1
Identifier: 12.3.6.1.1
Parent bin: Chromatin organisation > post-translational histone modification > PRC1 bifunctional histone ubiquitination and methylation reader complex > core components
